Organism: Aquisalimonas asiatica. Proteins placed by automatic annotation (unreviewed entries).

Sub-pathway: L-leucine from 3-methyl-2-oxobutanoate
Step 1 of 4: 2-isopropylmalate synthase (EC 2.3.3.13). Genes: leuA (SAMN04488052_10474, A0A1H8TDA3)
  3-methyl-2-oxobutanoate + acetyl-CoA + H2O = (2S)-2-isopropylmalate + CoA + H(+) [RHEA:21524]
Step 2 of 4: 3-isopropylmalate dehydratase (EC 4.2.1.33). Genes: leuC (SAMN04488052_102154, A0A1H8RNJ3), leuD (SAMN04488052_102153, A0A1H8RP06)
  (2R,3S)-3-isopropylmalate = (2S)-2-isopropylmalate [RHEA:32287]
Step 3 of 4: 3-isopropylmalate dehydrogenase (EC 1.1.1.85). Genes: leuB (SAMN04488052_102152, A0A1H8RP27)
  (2R,3S)-3-isopropylmalate + NAD(+) = 4-methyl-2-oxopentanoate + CO2 + NADH [RHEA:32271]
Step 4 of 4: branched-chain-amino-acid transaminase (EC 2.6.1.42). Genes: ilvE (SAMN04488052_11286, A0A1H8VHH0)
  L-leucine + 2-oxoglutarate = 4-methyl-2-oxopentanoate + L-glutamate [RHEA:18321]
  L-isoleucine + 2-oxoglutarate = (S)-3-methyl-2-oxopentanoate + L-glutamate [RHEA:24801]
  L-valine + 2-oxoglutarate = 3-methyl-2-oxobutanoate + L-glutamate [RHEA:24813]

Pathway: L-leucine biosynthesis (amino-acid biosynthesis) in Aquisalimonas asiatica.
